LOC104245253 targets
Nicotiana sylvestris, PlantRegMap

Genes with the motif in their promoter (1901):
LOC104209952 LOC104210013 LOC104210037 LOC104210077 LOC104210088 LOC104210095 LOC104210098 LOC104210124 LOC104210157 LOC104210173 LOC104210218 LOC104210239 LOC104210292 LOC104210310 LOC104210339 LOC104210344 LOC104210387 LOC104210390 LOC104210401 LOC104210406 LOC104210453 LOC104210460 LOC104210472 LOC104210475 LOC104210480
LOC104210508 LOC104210520 LOC104210570 LOC104210593 LOC104210601 LOC104210605 LOC104210607 LOC104210622 LOC104210630 LOC104210631 LOC104210670 LOC104210673 LOC104210714 LOC104210748 LOC104210759 LOC104210783 LOC104210792 LOC104210801 LOC104210809 LOC104210810 LOC104210812 LOC104210820 LOC104210830 LOC104210843 LOC104210846
LOC104210879 LOC104210880 LOC104210882 LOC104210883 LOC104210885 LOC104210896 LOC104210980 LOC104210989 LOC104211015 LOC104211045 LOC104211050 LOC104211068 LOC104211133 LOC104211157 LOC104211203 LOC104211213 LOC104211255 LOC104211300 LOC104211309 LOC104211315 LOC104211322 LOC104211347 LOC104211385 LOC104211392 LOC104211436
LOC104211468 LOC104211475 LOC104211479 LOC104211490 LOC104211495 LOC104211513 LOC104211523 LOC104211532 LOC104211535 LOC104211536 LOC104211566 LOC104211575 LOC104211587 LOC104211607 LOC104211665 LOC104211707 LOC104211710 LOC104211716 LOC104211751 LOC104211804 LOC104211805 LOC104211862 LOC104211871 LOC104211901 LOC104211913
LOC104211954 LOC104212041 LOC104212045 LOC104212115 LOC104212120 LOC104212125 LOC104212133 LOC104212135 LOC104212191 LOC104212199 LOC104212216 LOC104212224 LOC104212291 LOC104212292 LOC104212320 LOC104212358 LOC104212363 LOC104212382 LOC104212409 LOC104212456 LOC104212466 LOC104212469 LOC104212472 LOC104212518 LOC104212525
LOC104212528 LOC104212529 LOC104212557 LOC104212565 LOC104212579 LOC104212606 LOC104212615 LOC104212627 LOC104212648 LOC104212664 LOC104212667 LOC104212704 LOC104212728 LOC104212730 LOC104212753 LOC104212788 LOC104212824 LOC104212861 LOC104212937 LOC104212963 LOC104212967 LOC104213010 LOC104213050 LOC104213070 LOC104213095
LOC104213136 LOC104213163 LOC104213194 LOC104213201 LOC104213220 LOC104213271 LOC104213272 LOC104213279 LOC104213292 LOC104213309 LOC104213316 LOC104213374 LOC104213402 LOC104213414 LOC104213426 LOC104213435 LOC104213436 LOC104213444 LOC104213466 LOC104213469 LOC104213514 LOC104213519 LOC104213535 LOC104213537 LOC104213568
LOC104213594 LOC104213605 LOC104213606 LOC104213609 LOC104213682 LOC104213694 LOC104213697 LOC104213738 LOC104213752 LOC104213790 LOC104213808 LOC104213832 LOC104213850 LOC104213881 LOC104213885 LOC104213898 LOC104213950 LOC104213970 LOC104214027 LOC104214063 LOC104214092 LOC104214139 LOC104214153 LOC104214161 LOC104214163
LOC104214175 LOC104214188 LOC104214205 LOC104214216 LOC104214217 LOC104214244 LOC104214268 LOC104214344 LOC104214366 LOC104214373 LOC104214375 LOC104214424 LOC104214425 LOC104214480 LOC104214488 LOC104214500 LOC104214509 LOC104214516 LOC104214544 LOC104214564 LOC104214571 LOC104214593 LOC104214603 LOC104214605 LOC104214629
LOC104214632 LOC104214641 LOC104214666 LOC104214691 LOC104214707 LOC104214717 LOC104214738 LOC104214742 LOC104214748 LOC104214749 LOC104214762 LOC104214813 LOC104214836 LOC104214842 LOC104214853 LOC104214878 LOC104214896 LOC104214905 LOC104214931 LOC104214993 LOC104215009 LOC104215021 LOC104215043 LOC104215046 LOC104215062
LOC104215063 LOC104215071 LOC104215102 LOC104215148 LOC104215162 LOC104215179 LOC104215244 LOC104215253 LOC104215263 LOC104215265 LOC104215341 LOC104215345 LOC104215362 LOC104215375 LOC104215381 LOC104215393 LOC104215450 LOC104215454 LOC104215482 LOC104215553 LOC104215603 LOC104215606 LOC104215649 LOC104215650 LOC104215651
LOC104215667 LOC104215710 LOC104215730 LOC104215736 LOC104215747 LOC104215752 LOC104215778 LOC104215856 LOC104215857 LOC104215859 LOC104215877 LOC104215901 LOC104215913 LOC104215918 LOC104215939 LOC104215942 LOC104215984 LOC104215998 LOC104216024 LOC104216036 LOC104216073 LOC104216078 LOC104216125 LOC104216127 LOC104216138
LOC104216156 LOC104216171 LOC104216205 LOC104216211 LOC104216221 LOC104216235 LOC104216240 LOC104216247 LOC104216271 LOC104216301 LOC104216312 LOC104216319 LOC104216326 LOC104216327 LOC104216330 LOC104216331 LOC104216346 LOC104216354 LOC104216381 LOC104216396 LOC104216433 LOC104216457 LOC104216458 LOC104216502 LOC104216516
LOC104216561 LOC104216644 LOC104216650 LOC104216656 LOC104216674 LOC104216706 LOC104216727 LOC104216745 LOC104216758 LOC104216764 LOC104216806 LOC104216878 LOC104216898 LOC104216913 LOC104216924 LOC104216930 LOC104216955 LOC104216997 LOC104216998 LOC104217001 LOC104217022 LOC104217029 LOC104217058 LOC104217065 LOC104217074
LOC104217108 LOC104217122 LOC104217157 LOC104217165 LOC104217193 LOC104217196 LOC104217201 LOC104217208 LOC104217234 LOC104217258 LOC104217270 LOC104217291 LOC104217308 LOC104217322 LOC104217331 LOC104217489 LOC104217547 LOC104217557 LOC104217589 LOC104217618 LOC104217629 LOC104217638 LOC104217662 LOC104217664 LOC104217686
LOC104217701 LOC104217717 LOC104217723 LOC104217730 LOC104217776 LOC104217793 LOC104217835 LOC104217879 LOC104217927 LOC104217969 LOC104218026 LOC104218029 LOC104218069 LOC104218099 LOC104218104 LOC104218108 LOC104218170 LOC104218198 LOC104218207 LOC104218208 LOC104218214 LOC104218231 LOC104218237 LOC104218239 LOC104218249
LOC104218254 LOC104218278 LOC104218288 LOC104218302 LOC104218334 LOC104218358 LOC104218364 LOC104218397 LOC104218439 LOC104218454 LOC104218455 LOC104218467 LOC104218482 LOC104218515 LOC104218519 LOC104218543 LOC104218554 LOC104218601 LOC104218602 LOC104218603 LOC104218628 LOC104218675 LOC104218677 LOC104218686 LOC104218707
LOC104218724 LOC104218737 LOC104218781 LOC104218885 LOC104218898 LOC104218919 LOC104218937 LOC104218962 LOC104218979 LOC104218989 LOC104219007 LOC104219022 LOC104219064 LOC104219091 LOC104219123 LOC104219129 LOC104219154 LOC104219173 LOC104219216 LOC104219228 LOC104219234 LOC104219235 LOC104219256 LOC104219259 LOC104219284
LOC104219299 LOC104219309 LOC104219350 LOC104219351 LOC104219355 LOC104219366 LOC104219373 LOC104219378 LOC104219380 LOC104219381 LOC104219409 LOC104219433 LOC104219444 LOC104219476 LOC104219501 LOC104219580 LOC104219590 LOC104219602 LOC104219667 LOC104219673 LOC104219674 LOC104219694 LOC104219715 LOC104219733 LOC104219745
LOC104219777 LOC104219830 LOC104219876 LOC104219899 LOC104219922 LOC104219977 LOC104219999 LOC104220012 LOC104220017 LOC104220037 LOC104220081 LOC104220116 LOC104220122 LOC104220146 LOC104220162 LOC104220181 LOC104220190 LOC104220208 LOC104220209 LOC104220251 LOC104220285 LOC104220305 LOC104220330 LOC104220335 LOC104220390
LOC104220391 LOC104220400 LOC104220453 LOC104220469 LOC104220543 LOC104220550 LOC104220553 LOC104220571 LOC104220627 LOC104220632 LOC104220635 LOC104220648 LOC104220650 LOC104220655 LOC104220728 LOC104220737 LOC104220751 LOC104220760 LOC104220784 LOC104220793 LOC104220795 LOC104220817 LOC104220848 LOC104220859 LOC104220906
LOC104220938 LOC104220943 LOC104220948 LOC104220956 LOC104220969 LOC104220982 LOC104220986 LOC104220997 LOC104221045 LOC104221055 LOC104221059 LOC104221101 LOC104221114 LOC104221119 LOC104221130 LOC104221133 LOC104221196 LOC104221200 LOC104221203 LOC104221261 LOC104221262 LOC104221308 LOC104221336 LOC104221362 LOC104221366
LOC104221399 LOC104221413 LOC104221442 LOC104221481 LOC104221489 LOC104221519 LOC104221523 LOC104221545 LOC104221577 LOC104221600 LOC104221641 LOC104221685 LOC104221718 LOC104221721 LOC104221740 LOC104221741 LOC104221748 LOC104221783 LOC104221791 LOC104221829 LOC104221841 LOC104221852 LOC104221874 LOC104221890 LOC104221909
LOC104221923 LOC104221941 LOC104221953 LOC104221972 LOC104221974 LOC104221977 LOC104222015 LOC104222037 LOC104222046 LOC104222072 LOC104222075 LOC104222093 LOC104222099 LOC104222112 LOC104222135 LOC104222149 LOC104222152 LOC104222174 LOC104222181 LOC104222190 LOC104222191 LOC104222217 LOC104222240 LOC104222267 LOC104222292
LOC104222294 LOC104222313 LOC104222388 LOC104222403 LOC104222412 LOC104222478 LOC104222495 LOC104222536 LOC104222552 LOC104222606 LOC104222607 LOC104222638 LOC104222645 LOC104222657 LOC104222679 LOC104222691 LOC104222710 LOC104222767 LOC104222808 LOC104222823 LOC104222841 LOC104222851 LOC104222853 LOC104222868 LOC104222907
LOC104222948 LOC104222971 LOC104222975 LOC104223006 LOC104223010 LOC104223027 LOC104223037 LOC104223073 LOC104223090 LOC104223095 LOC104223103 LOC104223115 LOC104223148 LOC104223149 LOC104223176 LOC104223186 LOC104223195 LOC104223200 LOC104223242 LOC104223334 LOC104223336 LOC104223370 LOC104223404 LOC104223442 LOC104223455
LOC104223458 LOC104223466 LOC104223491 LOC104223513 LOC104223624 LOC104223634 LOC104223640 LOC104223646 LOC104223677 LOC104223691 LOC104223727 LOC104223808 LOC104223823 LOC104223840 LOC104223851 LOC104223876 LOC104223887 LOC104223914 LOC104223935 LOC104223978 LOC104223985 LOC104224001 LOC104224135 LOC104224143 LOC104224164
LOC104224186 LOC104224196 LOC104224204 LOC104224226 LOC104224247 LOC104224251 LOC104224253 LOC104224264 LOC104224290 LOC104224292 LOC104224325 LOC104224326 LOC104224346 LOC104224365 LOC104224393 LOC104224468 LOC104224504 LOC104224512 LOC104224513 LOC104224514 LOC104224541 LOC104224550 LOC104224558 LOC104224585 LOC104224607
LOC104224630 LOC104224647 LOC104224653 LOC104224679 LOC104224714 LOC104224767 LOC104224772 LOC104224777 LOC104224781 LOC104224787 LOC104224802 LOC104224805 LOC104224836 LOC104224852 LOC104224857 LOC104224859 LOC104224871 LOC104224880 LOC104224885 LOC104224904 LOC104224933 LOC104224944 LOC104224949 LOC104224967 LOC104224975
LOC104225012 LOC104225050 LOC104225056 LOC104225068 LOC104225072 LOC104225143 LOC104225155 LOC104225181 LOC104225184 LOC104225193 LOC104225208 LOC104225214 LOC104225231 LOC104225263 LOC104225292 LOC104225309 LOC104225316 LOC104225325 LOC104225365 LOC104225366 LOC104225382 LOC104225415 LOC104225423 LOC104225479 LOC104225483
LOC104225516 LOC104225528 LOC104225538 LOC104225544 LOC104225546 LOC104225558 LOC104225569 LOC104225571 LOC104225577 LOC104225579 LOC104225580 LOC104225617 LOC104225626 LOC104225637 LOC104225644 LOC104225684 LOC104225720 LOC104225737 LOC104225765 LOC104225770 LOC104225781 LOC104225783 LOC104225797 LOC104225812 LOC104225819
LOC104225832 LOC104225836 LOC104225855 LOC104225872 LOC104225894 LOC104225899 LOC104225929 LOC104225978 LOC104225981 LOC104225991 LOC104226009 LOC104226012 LOC104226029 LOC104226047 LOC104226049 LOC104226051 LOC104226056 LOC104226060 LOC104226067 LOC104226092 LOC104226099 LOC104226117 LOC104226138 LOC104226180 LOC104226183
LOC104226213 LOC104226236 LOC104226301 LOC104226384 LOC104226420 LOC104226427 LOC104226475 LOC104226537 LOC104226556 LOC104226561 LOC104226572 LOC104226595 LOC104226610 LOC104226611 LOC104226615 LOC104226619 LOC104226620 LOC104226629 LOC104226644 LOC104226665 LOC104226671 LOC104226676 LOC104226711 LOC104226733 LOC104226742
LOC104226793 LOC104226807 LOC104226850 LOC104226859 LOC104226883 LOC104226895 LOC104226935 LOC104226940 LOC104226947 LOC104226961 LOC104227028 LOC104227034 LOC104227119 LOC104227193 LOC104227222 LOC104227226 LOC104227261 LOC104227266 LOC104227270 LOC104227285 LOC104227352 LOC104227353 LOC104227358 LOC104227411 LOC104227442
LOC104227472 LOC104227511 LOC104227522 LOC104227537 LOC104227575 LOC104227583 LOC104227609 LOC104227657 LOC104227670 LOC104227691 LOC104227789 LOC104227823 LOC104227840 LOC104227843 LOC104227853 LOC104227855 LOC104227857 LOC104227859 LOC104227883 LOC104227909 LOC104227965 LOC104227970 LOC104227987 LOC104227998 LOC104228005
LOC104228017 LOC104228030 LOC104228035 LOC104228036 LOC104228072 LOC104228134 LOC104228154 LOC104228177 LOC104228189 LOC104228194 LOC104228200 LOC104228202 LOC104228211 LOC104228214 LOC104228243 LOC104228250 LOC104228263 LOC104228282 LOC104228348 LOC104228354 LOC104228379 LOC104228438 LOC104228445 LOC104228455 LOC104228458
LOC104228524 LOC104228525 LOC104228526 LOC104228534 LOC104228537 LOC104228540 LOC104228544 LOC104228555 LOC104228559 LOC104228611 LOC104228617 LOC104228631 LOC104228635 LOC104228652 LOC104228666 LOC104228670 LOC104228688 LOC104228710 LOC104228715 LOC104228718 LOC104228733 LOC104228752 LOC104228767 LOC104228858 LOC104228886
LOC104228927 LOC104228933 LOC104229000 LOC104229007 LOC104229009 LOC104229036 LOC104229037 LOC104229092 LOC104229093 LOC104229099 LOC104229107 LOC104229109 LOC104229122 LOC104229154 LOC104229181 LOC104229203 LOC104229232 LOC104229261 LOC104229356 LOC104229358 LOC104229410 LOC104229425 LOC104229427 LOC104229463 LOC104229467
LOC104229509 LOC104229529 LOC104229532 LOC104229545 LOC104229556 LOC104229558 LOC104229560 LOC104229614 LOC104229618 LOC104229620 LOC104229665 LOC104229670 LOC104229679 LOC104229720 LOC104229749 LOC104229853 LOC104229885 LOC104229888 LOC104229905 LOC104229907 LOC104229908 LOC104229923 LOC104229952 LOC104229965 LOC104229966
LOC104229991 LOC104230009 LOC104230013 LOC104230018 LOC104230055 LOC104230074 LOC104230083 LOC104230098 LOC104230229 LOC104230257 LOC104230275 LOC104230285 LOC104230289 LOC104230294 LOC104230299 LOC104230300 LOC104230303 LOC104230314 LOC104230317 LOC104230328 LOC104230362 LOC104230363 LOC104230377 LOC104230400 LOC104230430
LOC104230482 LOC104230503 LOC104230544 LOC104230603 LOC104230666 LOC104230672 LOC104230683 LOC104230713 LOC104230729 LOC104230765 LOC104230775 LOC104230896 LOC104230907 LOC104230946 LOC104230947 LOC104231017 LOC104231046 LOC104231056 LOC104231069 LOC104231090 LOC104231108 LOC104231143 LOC104231144 LOC104231166 LOC104231170
LOC104231214 LOC104231230 LOC104231253 LOC104231261 LOC104231275 LOC104231284 LOC104231295 LOC104231310 LOC104231338 LOC104231339 LOC104231402 LOC104231407 LOC104231413 LOC104231428 LOC104231430 LOC104231444 LOC104231486 LOC104231488 LOC104231495 LOC104231505 LOC104231619 LOC104231629 LOC104231650 LOC104231674 LOC104231695
LOC104231729 LOC104231753 LOC104231840 LOC104231890 LOC104231897 LOC104231898 LOC104231941 LOC104231974 LOC104231989 LOC104232028 LOC104232052 LOC104232055 LOC104232068 LOC104232072 LOC104232074 LOC104232083 LOC104232118 LOC104232122 LOC104232128 LOC104232141 LOC104232152 LOC104232228 LOC104232271 LOC104232308 LOC104232330
LOC104232435 LOC104232445 LOC104232467 LOC104232492 LOC104232505 LOC104232533 LOC104232562 LOC104232619 LOC104232638 LOC104232651 LOC104232677 LOC104232692 LOC104232707 LOC104232713 LOC104232714 LOC104232758 LOC104232760 LOC104232782 LOC104232785 LOC104232817 LOC104232851 LOC104232885 LOC104232896 LOC104232911 LOC104232927
LOC104232939 LOC104232947 LOC104232961 LOC104233009 LOC104233015 LOC104233080 LOC104233088 LOC104233089 LOC104233141 LOC104233159 LOC104233160 LOC104233164 LOC104233179 LOC104233218 LOC104233233 LOC104233236 LOC104233242 LOC104233253 LOC104233295 LOC104233301 LOC104233306 LOC104233329 LOC104233331 LOC104233337 LOC104233349
LOC104233353 LOC104233373 LOC104233388 LOC104233401 LOC104233405 LOC104233413 LOC104233428 LOC104233440 LOC104233444 LOC104233448 LOC104233450 LOC104233497 LOC104233504 LOC104233536 LOC104233545 LOC104233560 LOC104233575 LOC104233590 LOC104233591 LOC104233602 LOC104233668 LOC104233732 LOC104233741 LOC104233745 LOC104233763
LOC104233814 LOC104233862 LOC104233895 LOC104233944 LOC104233949 LOC104233976 LOC104233983 LOC104233987 LOC104234003 LOC104234036 LOC104234037 LOC104234038 LOC104234062 LOC104234082 LOC104234087 LOC104234105 LOC104234106 LOC104234114 LOC104234127 LOC104234170 LOC104234176 LOC104234199 LOC104234210 LOC104234232 LOC104234238
LOC104234269 LOC104234354 LOC104234380 LOC104234395 LOC104234410 LOC104234436 LOC104234461 LOC104234468 LOC104234487 LOC104234498 LOC104234526 LOC104234555 LOC104234596 LOC104234621 LOC104234626 LOC104234634 LOC104234642 LOC104234651 LOC104234662 LOC104234693 LOC104234694 LOC104234717 LOC104234721 LOC104234723 LOC104234731
LOC104234766 LOC104234770 LOC104234795 LOC104234845 LOC104234851 LOC104234879 LOC104234897 LOC104234898 LOC104234902 LOC104234931 LOC104234944 LOC104234951 LOC104234956 LOC104234959 LOC104234973 LOC104234997 LOC104235020 LOC104235068 LOC104235152 LOC104235174 LOC104235212 LOC104235225 LOC104235256 LOC104235288 LOC104235355
LOC104235393 LOC104235417 LOC104235451 LOC104235477 LOC104235479 LOC104235564 LOC104235578 LOC104235607 LOC104235614 LOC104235670 LOC104235674 LOC104235690 LOC104235691 LOC104235709 LOC104235711 LOC104235715 LOC104235736 LOC104235797 LOC104235828 LOC104235829 LOC104235860 LOC104235862 LOC104235869 LOC104235913 LOC104235923
LOC104235931 LOC104235956 LOC104235974 LOC104236008 LOC104236052 LOC104236119 LOC104236131 LOC104236151 LOC104236160 LOC104236177 LOC104236179 LOC104236180 LOC104236181 LOC104236184 LOC104236214 LOC104236231 LOC104236258 LOC104236317 LOC104236321 LOC104236348 LOC104236379 LOC104236389 LOC104236396 LOC104236397 LOC104236420
LOC104236422 LOC104236424 LOC104236450 LOC104236454 LOC104236470 LOC104236479 LOC104236486 LOC104236530 LOC104236545 LOC104236547 LOC104236580 LOC104236583 LOC104236593 LOC104236620 LOC104236657 LOC104236667 LOC104236673 LOC104236678 LOC104236730 LOC104236736 LOC104236759 LOC104236776 LOC104236803 LOC104236818 LOC104236831
LOC104236859 LOC104236861 LOC104236868 LOC104236894 LOC104236902 LOC104236906 LOC104236938 LOC104236946 LOC104236951 LOC104236962 LOC104236993 LOC104237004 LOC104237016 LOC104237033 LOC104237042 LOC104237078 LOC104237086 LOC104237090 LOC104237122 LOC104237166 LOC104237216 LOC104237223 LOC104237232 LOC104237240 LOC104237287
LOC104237319 LOC104237353 LOC104237359 LOC104237367 LOC104237385 LOC104237411 LOC104237412 LOC104237487 LOC104237505 LOC104237585 LOC104237587 LOC104237626 LOC104237632 LOC104237655 LOC104237660 LOC104237666 LOC104237721 LOC104237733 LOC104237738 LOC104237747 LOC104237777 LOC104237945 LOC104237946 LOC104237947 LOC104237972
LOC104237981 LOC104238021 LOC104238059 LOC104238066 LOC104238074 LOC104238123 LOC104238134 LOC104238164 LOC104238187 LOC104238227 LOC104238232 LOC104238241 LOC104238246 LOC104238252 LOC104238262 LOC104238299 LOC104238306 LOC104238309 LOC104238312 LOC104238317 LOC104238327 LOC104238332 LOC104238392 LOC104238420 LOC104238432
LOC104238472 LOC104238525 LOC104238531 LOC104238537 LOC104238539 LOC104238541 LOC104238565 LOC104238598 LOC104238606 LOC104238640 LOC104238652 LOC104238680 LOC104238694 LOC104238708 LOC104238742 LOC104238743 LOC104238747 LOC104238782 LOC104238784 LOC104238795 LOC104238808 LOC104238832 LOC104238835 LOC104238848 LOC104238900
LOC104238901 LOC104238911 LOC104238916 LOC104238938 LOC104238942 LOC104238976 LOC104239081 LOC104239103 LOC104239142 LOC104239198 LOC104239207 LOC104239288 LOC104239299 LOC104239305 LOC104239306 LOC104239307 LOC104239309 LOC104239348 LOC104239352 LOC104239359 LOC104239404 LOC104239418 LOC104239431 LOC104239491 LOC104239507
LOC104239511 LOC104239524 LOC104239550 LOC104239572 LOC104239606 LOC104239682 LOC104239690 LOC104239733 LOC104239755 LOC104239777 LOC104239779 LOC104239795 LOC104239799 LOC104239803 LOC104239807 LOC104239831 LOC104239847 LOC104239849 LOC104239884 LOC104239912 LOC104239945 LOC104239947 LOC104239970 LOC104239986 LOC104240018
LOC104240032 LOC104240039 LOC104240040 LOC104240074 LOC104240106 LOC104240131 LOC104240134 LOC104240141 LOC104240146 LOC104240168 LOC104240219 LOC104240244 LOC104240309 LOC104240380 LOC104240449 LOC104240464 LOC104240471 LOC104240585 LOC104240598 LOC104240601 LOC104240614 LOC104240615 LOC104240628 LOC104240647 LOC104240663
LOC104240677 LOC104240680 LOC104240698 LOC104240733 LOC104240738 LOC104240744 LOC104240799 LOC104240816 LOC104240837 LOC104240855 LOC104240859 LOC104240887 LOC104240890 LOC104240899 LOC104240950 LOC104240954 LOC104240955 LOC104240977 LOC104240980 LOC104240984 LOC104240985 LOC104241022 LOC104241032 LOC104241078 LOC104241185
LOC104241205 LOC104241209 LOC104241213 LOC104241218 LOC104241230 LOC104241239 LOC104241256 LOC104241266 LOC104241272 LOC104241274 LOC104241289 LOC104241290 LOC104241317 LOC104241330 LOC104241346 LOC104241385 LOC104241386 LOC104241390 LOC104241391 LOC104241394 LOC104241429 LOC104241457 LOC104241488 LOC104241512 LOC104241513
LOC104241522 LOC104241524 LOC104241582 LOC104241735 LOC104241810 LOC104241813 LOC104241841 LOC104241860 LOC104241870 LOC104241949 LOC104241995 LOC104242028 LOC104242037 LOC104242114 LOC104242149 LOC104242159 LOC104242187 LOC104242268 LOC104242273 LOC104242301 LOC104242302 LOC104242303 LOC104242310 LOC104242321 LOC104242331
LOC104242345 LOC104242374 LOC104242381 LOC104242403 LOC104242412 LOC104242413 LOC104242420 LOC104242434 LOC104242446 LOC104242456 LOC104242538 LOC104242548 LOC104242596 LOC104242612 LOC104242631 LOC104242664 LOC104242701 LOC104242721 LOC104242725 LOC104242743 LOC104242762 LOC104242822 LOC104242842 LOC104242871 LOC104242882
LOC104242905 LOC104242920 LOC104242943 LOC104242970 LOC104243049 LOC104243147 LOC104243166 LOC104243197 LOC104243198 LOC104243214 LOC104243249 LOC104243253 LOC104243262 LOC104243275 LOC104243300 LOC104243321 LOC104243353 LOC104243373 LOC104243400 LOC104243406 LOC104243412 LOC104243413 LOC104243423 LOC104243527 LOC104243550
LOC104243551 LOC104243588 LOC104243631 LOC104243638 LOC104243701 LOC104243705 LOC104243706 LOC104243745 LOC104243760 LOC104243780 LOC104243787 LOC104243844 LOC104243852 LOC104243859 LOC104243890 LOC104243924 LOC104243988 LOC104244033 LOC104244105 LOC104244158 LOC104244164 LOC104244187 LOC104244216 LOC104244231 LOC104244245
LOC104244267 LOC104244269 LOC104244315 LOC104244390 LOC104244394 LOC104244450 LOC104244465 LOC104244472 LOC104244482 LOC104244489 LOC104244523 LOC104244536 LOC104244551 LOC104244611 LOC104244628 LOC104244642 LOC104244645 LOC104244648 LOC104244716 LOC104244728 LOC104244773 LOC104244779 LOC104244790 LOC104244797 LOC104244802
LOC104244813 LOC104244830 LOC104244872 LOC104244975 LOC104244998 LOC104245060 LOC104245097 LOC104245122 LOC104245153 LOC104245176 LOC104245205 LOC104245215 LOC104245241 LOC104245247 LOC104245262 LOC104245265 LOC104245303 LOC104245344 LOC104245365 LOC104245388 LOC104245408 LOC104245416 LOC104245418 LOC104245442 LOC104245460
LOC104245506 LOC104245540 LOC104245549 LOC104245551 LOC104245561 LOC104245569 LOC104245586 LOC104245593 LOC104245644 LOC104245647 LOC104245659 LOC104245663 LOC104245672 LOC104245692 LOC104245806 LOC104245884 LOC104245914 LOC104245923 LOC104245978 LOC104246022 LOC104246034 LOC104246041 LOC104246042 LOC104246086 LOC104246107
LOC104246137 LOC104246144 LOC104246166 LOC104246192 LOC104246201 LOC104246207 LOC104246239 LOC104246255 LOC104246329 LOC104246365 LOC104246367 LOC104246381 LOC104246403 LOC104246424 LOC104246431 LOC104246453 LOC104246504 LOC104246514 LOC104246520 LOC104246530 LOC104246604 LOC104246633 LOC104246640 LOC104246683 LOC104246783
LOC104246797 LOC104246801 LOC104246811 LOC104246830 LOC104246891 LOC104246892 LOC104246935 LOC104246948 LOC104246949 LOC104246986 LOC104246991 LOC104247010 LOC104247039 LOC104247053 LOC104247073 LOC104247109 LOC104247123 LOC104247124 LOC104247145 LOC104247153 LOC104247236 LOC104247260 LOC104247289 LOC104247294 LOC104247298
LOC104247308 LOC104247321 LOC104247362 LOC104247372 LOC104247398 LOC104247416 LOC104247425 LOC104247464 LOC104247485 LOC104247518 LOC104247523 LOC104247542 LOC104247569 LOC104247589 LOC104247609 LOC104247613 LOC104247632 LOC104247661 LOC104247707 LOC104247725 LOC104247732 LOC104247738 LOC104247744 LOC104247760 LOC104247783
LOC104247856 LOC104247888 LOC104247889 LOC104247902 LOC104247950 LOC104247961 LOC104247974 LOC104247976 LOC104248001 LOC104248022 LOC104248045 LOC104248061 LOC104248098 LOC104248122 LOC104248132 LOC104248133 LOC104248139 LOC104248161 LOC104248176 LOC104248208 LOC104248258 LOC104248265 LOC104248270 LOC104248301 LOC104248330
LOC104248372 LOC104248396 LOC104248416 LOC104248426 LOC104248475 LOC104248506 LOC104248520 LOC104248582 LOC104248586 LOC104248599 LOC104248629 LOC104248641 LOC104248657 LOC104248674 LOC104248750 LOC104248795 LOC104248801 LOC104248865 LOC104248911 LOC104248917 LOC104248942 LOC104248966 LOC104248977 LOC104248983 LOC104249070
LOC104249089 LOC104249161 LOC104249173 LOC104249175 LOC104249180 LOC104249206 LOC104249209 LOC104249223 LOC104249234 LOC104249277 LOC104249293 LOC104249321 LOC104249344 LOC104249353 LOC104249354 LOC104249364 LOC104249401 LOC104249407 LOC104249460 LOC104249467 LOC104249472 LOC104249498 LOC104249504 LOC104249510 LOC104249560
LOC104249568 LOC104249588 LOC104249600 LOC104249624 LOC104249648 LOC104249704 LOC104249717 LOC104249741 LOC104249785 LOC104249834 LOC104249883 LOC104249897 LOC104249900 LOC104249922 LOC104249959 LOC104249976 LOC104250011 LOC104250013 LOC104250016 LOC104250040 LOC104250044 LOC104250081 LOC104250090 LOC104250112 LOC104250126
LOC104250152 LOC104250181 LOC104250192 LOC104250194 NisyCp085 NisyCp106 rrn16 rrn23 TRNAA-AGC TRNAA-UGC TRNAD-GUC TRNAE-UUC TRNAF-GAA TRNAG-GCC TRNAG-UCC TRNAI-AAU TRNAK-UUU TRNAL-CAA TRNAL-UAA TRNAM-CAU TRNAN-GUU TRNAR-ACG TRNAR-CCU TRNAS-AGA TRNAS-GCU
TRNAT-UGU
